A KEGG organism pathway
Organism: Trueperella bernardiae (Prokaryotes > Bacteria > Actinomycetota > Trueperella)
Derived from the reference map by orthology, which does not show that the pathway is active here.
Only part of this genome's gene assignments is listed here.

[Reaction sequence 1]
1) Pyruvate => (S)-2-Acetolactate. (S)-2-Acetolactate + CO2 <=> 2 Pyruvate (R00226, EC 2.2.1.6). Catalysed by acetolactate synthase I/II/III large subunit: QPC17_06365; acetolactate synthase I/III small subunit: ilvN (QPC17_06360).
2) (S)-2-Acetolactate <=> 3-Hydroxy-3-methyl-2-oxobutanoic acid (R05071, EC 1.1.1.86). Catalysed by ketol-acid reductoisomerase: ilvC (QPC17_06355).
3) 3-Hydroxy-3-methyl-2-oxobutanoic acid <=> (R)-2,3-Dihydroxy-3-methylbutanoate. (R)-2,3-Dihydroxy-3-methylbutanoate + NADP+ <=> 3-Hydroxy-3-methyl-2-oxobutanoic acid + NADPH + H+ (R04440, EC 1.1.1.86). Catalysed by ketol-acid reductoisomerase: ilvC.
- Alternative to steps 2-3: (S)-2-Acetolactate => (R)-2,3-Dihydroxy-3-methylbutanoate. (R)-2,3-Dihydroxy-3-methylbutanoate + NADP+ <=> (S)-2-Acetolactate + NADPH + H+ (R04439, EC 1.1.1.86). Catalysed by ketol-acid reductoisomerase: ilvC.
4) (R)-2,3-Dihydroxy-3-methylbutanoate => 3-Methyl-2-oxobutanoic acid. (R)-2,3-Dihydroxy-3-methylbutanoate <=> 3-Methyl-2-oxobutanoic acid + H2O (R04441, EC 4.2.1.9). Catalysed by dihydroxy-acid dehydratase: ilvD (QPC17_06380).
5) 3-Methyl-2-oxobutanoic acid => L-Valine. L-Valine + 2-Oxoglutarate <=> 3-Methyl-2-oxobutanoic acid + L-Glutamate (R01214, EC 2.6.1.42). Catalysed by branched-chain amino acid aminotransferase: QPC17_06340.
6) New starting compound: 2-Oxobutanoate => (S)-2-Aceto-2-hydroxybutanoate. Pyruvate + 2-Oxobutanoate <=> (S)-2-Aceto-2-hydroxybutanoate + CO2 (R08648, EC 2.2.1.6). Catalysed by acetolactate synthase I/II/III large subunit: QPC17_06365; acetolactate synthase I/III small subunit: ilvN.
7) (S)-2-Aceto-2-hydroxybutanoate <=> (R)-3-Hydroxy-3-methyl-2-oxopentanoate (R05069, EC 1.1.1.86). Catalysed by ketol-acid reductoisomerase: ilvC.
8) (R)-3-Hydroxy-3-methyl-2-oxopentanoate <=> (R)-2,3-Dihydroxy-3-methylpentanoate. (R)-2,3-Dihydroxy-3-methylpentanoate + NADP+ <=> (R)-3-Hydroxy-3-methyl-2-oxopentanoate + NADPH + H+ (R05068, EC 1.1.1.86). Catalysed by ketol-acid reductoisomerase: ilvC.
9) (R)-2,3-Dihydroxy-3-methylpentanoate => (S)-3-Methyl-2-oxopentanoic acid. (R)-2,3-Dihydroxy-3-methylpentanoate <=> (S)-3-Methyl-2-oxopentanoic acid + H2O (R05070, EC 4.2.1.9). Catalysed by dihydroxy-acid dehydratase: ilvD.
10) (S)-3-Methyl-2-oxopentanoic acid => L-Isoleucine. L-Isoleucine + 2-Oxoglutarate <=> (S)-3-Methyl-2-oxopentanoic acid + L-Glutamate (R02199, EC 2.6.1.42). Catalysed by branched-chain amino acid aminotransferase: QPC17_06340.

[Reaction sequence 2]
1) 3-Methyl-2-oxobutanoic acid + Acetyl-CoA => alpha-Isopropylmalate. alpha-Isopropylmalate + CoA <=> Acetyl-CoA + 3-Methyl-2-oxobutanoic acid + H2O (R01213, EC 2.3.3.13). Catalysed by 2-isopropylmalate synthase: leuA (QPC17_05120), cimA (QPC17_06335).
2) alpha-Isopropylmalate <=> (2R,3S)-3-Isopropylmalate. alpha-Isopropylmalate <=> 2-Isopropylmaleate + H2O (R03968, EC 4.2.1.33). Catalysed by 3-isopropylmalate/(R)-2-methylmalate dehydratase large subunit: leuC (QPC17_05665); 3-isopropylmalate/(R)-2-methylmalate dehydratase small subunit: leuD (QPC17_05660). Then: (2R,3S)-3-Isopropylmalate <=> 2-Isopropylmaleate + H2O (R04001, EC 4.2.1.33). Catalysed by 3-isopropylmalate/(R)-2-methylmalate dehydratase large subunit: leuC; 3-isopropylmalate/(R)-2-methylmalate dehydratase small subunit: leuD.
3) (2R,3S)-3-Isopropylmalate => 4-Methyl-2-oxopentanoate. (2R,3S)-3-Isopropylmalate + NAD+ <=> (2S)-2-Isopropyl-3-oxosuccinate + NADH + H+ (R04426, EC 1.1.1.85). Catalysed by 3-isopropylmalate dehydrogenase: QPC17_06345. Then: 4-Methyl-2-oxopentanoate + CO2 <=> (2S)-2-Isopropyl-3-oxosuccinate (R01652). Non-enzymatic.

[Reaction sequence 3 (genes listed for only part of it)]
1) Pyruvate => (R)-2-Methylmalate. Reaction R07399.
2) (R)-2-Methylmalate => 2-Methylmaleate. (R)-2-Methylmalate <=> 2-Methylmaleate + H2O (R03896, EC 4.2.1.35). Catalysed by 3-isopropylmalate/(R)-2-methylmalate dehydratase large subunit: leuC; 3-isopropylmalate/(R)-2-methylmalate dehydratase small subunit: leuD.
3) 2-Methylmaleate => D-erythro-3-Methylmalate. 2-Methylmaleate + H2O <=> D-erythro-3-Methylmalate (R03898, EC 4.2.1.35). Catalysed by 3-isopropylmalate/(R)-2-methylmalate dehydratase large subunit: leuC; 3-isopropylmalate/(R)-2-methylmalate dehydratase small subunit: leuD.
4) D-erythro-3-Methylmalate => 2-Oxobutanoate. 2-Oxobutanoate + CO2 + NADH + H+ <=> D-erythro-3-Methylmalate + NAD+ (R00994, EC 1.1.1.85). Catalysed by 3-isopropylmalate dehydrogenase: QPC17_06345.

[Further reactions]
- L-Threonine => 2-Oxobutanoate. L-Threonine <=> 2-Oxobutanoate + Ammonia (R00996, EC 4.3.1.19). Catalysed by threonine dehydratase: ilvA (QPC17_08705).
- L-Leucine <=> 4-Methyl-2-oxopentanoate. L-Leucine + 2-Oxoglutarate <=> 4-Methyl-2-oxopentanoate + L-Glutamate (R01090, EC 2.6.1.42). Catalysed by branched-chain amino acid aminotransferase: QPC17_06340.

The pathway described above: Valine, leucine and isoleucine biosynthesis - Trueperella bernardiae
KEGG pathway tber00290
Class: Metabolism > Amino acid metabolism

[Modules complete in this genome]
- Valine/isoleucine biosynthesis, pyruvate => valine / 2-oxobutanoate => isoleucine (M00019)
- Isoleucine biosynthesis, threonine => 2-oxobutanoate => isoleucine (M00570)
- Leucine biosynthesis, 2-oxoisovalerate => 2-oxoisocaproate (M00432)
